Response to submergence

Organism: Arachis duranensis
Source: Plant Reactome R-ADU-9030860; GO: response to water (GO:0009415)

Inferred computationally, by protein orthology, from the curated rice pathway; names of forms and residue numbers follow that pathway's proteins.

Part of: Responses to stimuli: abiotic stimuli and stresses
Child pathways:
- Underwater shoot and internode elongation

Members (sub-pathways included) (12): Aradu.1J1TJ, Aradu.742WM, Aradu.87AIU, Aradu.A9QYT, Aradu.CGD8Q, Aradu.E558D, Aradu.JEC4J, Aradu.KJ61Z, Aradu.M35ST, Aradu.NK24P, Aradu.PBM8D, Aradu.SD5C0